Pathway: Polyketide sugar unit biosynthesis - Erythrobacter neustonensis
KEGG pathway pns00523
Organism: Erythrobacter neustonensis (Prokaryotes > Bacteria > Alphaproteobacteria > Erythrobacter)
Derived from the reference map by orthology, which does not show that the pathway is active here.
Class: Metabolism > Metabolism of terpenoids and polyketides

dTDP-L-Rha biosynthesis, Glc-1P => dTDP-L-Rha (module M00793, complete in this genome)
1) D-Glucose 1-phosphate => dTDP-glucose. dTTP + D-Glucose 1-phosphate <=> Diphosphate + dTDP-glucose (R02328, EC 2.7.7.24). Catalysed by glucose-1-phosphate thymidylyltransferase: A9D12_02865.
2) dTDP-glucose => dTDP-4-oxo-6-deoxy-D-glucose. dTDP-glucose <=> dTDP-4-oxo-6-deoxy-D-glucose + H2O (R06513, EC 4.2.1.46). Catalysed by dTDP-glucose 4,6-dehydratase: A9D12_02850.
3) dTDP-4-oxo-6-deoxy-D-glucose <=> dTDP-4-dehydro-beta-L-rhamnose (R06514, EC 5.1.3.13). Catalysed by dTDP-4-dehydrorhamnose 3,5-epimerase: A9D12_02860.
4) dTDP-4-dehydro-beta-L-rhamnose => dTDP-L-rhamnose. dTDP-L-rhamnose + NADP+ <=> dTDP-4-dehydro-beta-L-rhamnose + NADPH + H+ (R02777, EC 1.1.1.133). Catalysed by dTDP-4-dehydrorhamnose reductase: A9D12_02855.

Modules complete in this genome
  dTDP-L-Rha biosynthesis, Glc-1P => dTDP-L-Rha (M00793)
